Glycerol fermentation in Penicillium subrubescens

Class: Polyol metabolism. Proteins placed by automatic annotation (unreviewed entries).

Sub-pathway: glycerone phosphate from glycerol (oxidative route)
Step 2 of 2: glycerone kinase (EC 2.7.1.29); triokinase (EC 2.7.1.28). Genes: PENSUB_4025 (A0A1Q5UE17), PENSUB_3539 (A0A1Q5UEV9)
  dihydroxyacetone + ATP = dihydroxyacetone phosphate + ADP + H(+) [RHEA:15773]
  D-glyceraldehyde + ATP = D-glyceraldehyde 3-phosphate + ADP + H(+) [RHEA:13941]
